Ubiquinone and other terpenoid-quinone biosynthesis in Thermococcus gammatolerans EJ3
Subsystem of KBase model GCF_000022365.1, a genome-scale metabolic model of Thermococcus gammatolerans EJ3. It holds 11 reactions and 4 genes.
The model file names no subsystems; reactions are grouped by the subsystem or pathway that their identifiers have in BiGG, VMH, KEGG or MetaCyc, so a group may be only a fragment of its pathway.

1. L-Tyrosine:2-oxoglutarate aminotransferase, EC 2.6.1.1, 2.6.1.5, 2.6.1.57
   2-Oxoglutarate + L-Tyrosine <=> L-Glutamate + p-hydroxyphenylpyruvate  (cytosol)
   Genes: (TGAM_RS09305 and TGAM_RS08050 and TGAM_RS06745) or TGAM_RS08050 or hisC [TGAM_RS08170]

2. all-trans-octaprenyl-diphosphate:4-hydroxybenzoate 3-octaprenyltransferase, EC 2.5.1.-, 2.5.1.39
   4-Hydroxybenzoate + Farnesylfarnesylgeraniol => PPi + H+ + 3-Octaprenyl-4-hydroxybenzoate  (cytosol)

3. 3-octaprenyl-4-hydroxybenzoate carboxy-lyase, EC 4.1.1.-
   H+ + 3-Octaprenyl-4-hydroxybenzoate => CO2 + 2-Octaprenylphenol  (cytosol)

4. (1R,6R)-6-hydroxy-2-succinylcyclohexa-2,4-diene-1-carboxylate hydrolyase (2-succinylbenzoate-forming), EC 4.2.1.113
   SHCHC => H2O + Succinylbenzoate  (cytosol)

5. O-Succinylbenzoate:CoA ligase (AMP-forming), EC 6.2.1.26
   ATP + CoA + Succinylbenzoate => PPi + AMP + H+ + Succinylbenzoyl-CoA  (cytosol)

6. O-Succinylbenzoyl-CoA 1,4-dihydroxy-2-naphthoate-lyase, EC 4.1.3.36
   Succinylbenzoyl-CoA => CoA + 1-4-Dihydroxy-2-naphthoate  (cytosol)

7. S-adenosyl-L-methionine:3-(all-trans-octaprenyl)benzene-1,2-diol 2-O-methyltransferase, EC 2.1.1.222
   S-Adenosyl-L-methionine + 2-Octaprenyl-6-hydroxyphenol => S-Adenosyl-homocysteine + H+ + 2-Octaprenyl-6-methoxyphenol  (cytosol)

8. Chorismate hydroxymutase, EC 5.4.4.2, 5.4.99.6
   Chorismate => Isochorismate  (cytosol)

9. rxn03397_c0, EC 2.1.1.201
   S-Adenosyl-L-methionine + 2-Octaprenyl-6-methoxy-1,4-benzoquinone => S-Adenosyl-homocysteine + H+ + 2-Octaprenyl-3-methyl-6-methoxy-1,4-benzoquinone  (cytosol)

10. 2-Octaprenyl-3-methyl-6-methoxy-1,4-benzoquinone ,NADPH2:oxygen oxidoreductase, EC 1.14.13.-
   NADPH + O2 + H+ + 2-Octaprenyl-3-methyl-6-methoxy-1,4-benzoquinone => H2O + NADP + 2-Octaprenyl-3-methyl-5-hydroxy-6-methoxy-1,4-benzoquinone  (cytosol)

11. 3-demethylubiquinone-9 3-o-methyltransferase, EC 2.1.1.64
   S-Adenosyl-L-methionine + 2-Octaprenyl-3-methyl-5-hydroxy-6-methoxy-1,4-benzoquinone => S-Adenosyl-homocysteine + H+ + Ubiquinone-8  (cytosol)

Genes: TGAM_RS09305, TGAM_RS08050, TGAM_RS06745, hisC